Organism: Slackia exigua ATCC 700122. Proteins placed by automatic annotation (unreviewed entries).

Member: coproporphyrin ferrochelatase (EC 4.99.1.9). Genes: hemH (HMPREF0762_01266, D0WH01)
  Fe-coproporphyrin III + 2 H(+) = coproporphyrin III + Fe(2+) [RHEA:49572]

Pathway: protoheme biosynthesis (porphyrin-containing compound metabolism) in Slackia exigua ATCC 700122.
